Ubiquinone biosynthesis in Candidatus Schneideria nysicola

Genome GCF_019923565.1 (Gammaproteobacteria); 3 of 9 orthologous groups present.

- UbiD, 3-polyprenyl-4-hydroxybenzoate decarboxylase catalytic subunit (COG0043; EC 4.1.1.98): KEC37_RS00240 (WP_223139631.1, 504 aa)
- UbiX, 3-polyprenyl-4-hydroxybenzoate decarboxylase partner subunit (COG0163; EC 2.5.1.129): KEC37_RS00415 (WP_223138704.1, 190 aa)
- AarF, Probable protein kinase of UbiI (COG0661): KEC37_RS01350 (WP_223139769.1, 547 aa)
Not found in this genome: UbiC (COG3161), UbiA (COG0382), UbiH (COG0654), UbiG (COG2227), COQ7 (COG2941), COQ4 (COG5031)
